Adenosylcobalamin biosynthesis in Proteiniclasticum ruminis

Class: Cofactor biosynthesis. Proteins placed by automatic annotation (unreviewed entries).

Sub-pathway: cob(II)yrinate a,c-diamide from sirohydrochlorin (anaerobic route)
Step 10 of 10: cobyrinate a,c-diamide synthase (glutamine-hydrolyzing) (EC 6.3.5.11). Genes: cbiA (SAMN04488695_101369, A0A1I4Y3G5)
  cob(II)yrinate + 2 L-glutamine + 2 ATP + 2 H2O = cob(II)yrinate a,c diamide + 2 L-glutamate + 2 ADP + 2 phosphate + 2 H(+) [RHEA:26289]

Sub-pathway: adenosylcobalamin from cob(II)yrinate a,c-diamide
Step 2 of 7: corrinoid adenosyltransferase (EC 2.5.1.17). Genes: SAMN04488695_1272 (A0A1I5F2W7)
  2 cob(II)alamin + reduced [electron-transfer flavoprotein] + 2 ATP = 2 adenosylcob(III)alamin + 2 triphosphate + oxidized [electron-transfer flavoprotein] + 3 H(+) [RHEA:28671]
  2 cob(II)yrinate a,c diamide + reduced [electron-transfer flavoprotein] + 2 ATP = 2 adenosylcob(III)yrinate a,c-diamide + 2 triphosphate + oxidized [electron-transfer flavoprotein] + 3 H(+) [RHEA:11528]
Step 5 of 7: adenosylcobinamide-phosphate guanylyltransferase (EC 2.7.7.62); adenosylcobinamide kinase (EC 2.7.1.156). Genes: SAMN04488695_101366 (A0A1I4Y4W5)
  adenosylcob(III)inamide phosphate + GTP + H(+) = adenosylcob(III)inamide-GDP + diphosphate [RHEA:22712]
  adenosylcob(III)inamide + ATP = adenosylcob(III)inamide phosphate + ADP + H(+) [RHEA:15769]
  adenosylcob(III)inamide + GTP = adenosylcob(III)inamide phosphate + GDP + H(+) [RHEA:15765]
Step 7 of 7: adenosylcobinamide-GDP ribazoletransferase (EC 2.7.8.26). Genes: cobS (SAMN04488695_101365, A0A1I4Y374)
  alpha-ribazole 5'-phosphate + adenosylcob(III)inamide-GDP = adenosylcob(III)alamin 5'-phosphate + GMP + H(+) [RHEA:23560]
  alpha-ribazole + adenosylcob(III)inamide-GDP = adenosylcob(III)alamin + GMP + H(+) [RHEA:16049]

Not placed at a step:
Other members. Genes: cobD (SAMN04488695_101363, A0A1I4Y3C9), cobQ (SAMN04488695_101364, A0A1I4Y495)
